LPS core biosynthesis in Porphyromonas loveana

Class: Bacterial outer membrane biogenesis. Proteins placed by automatic annotation (unreviewed entries).

Member: lipid IVA 3-deoxy-D-manno-octulosonic acid transferase (EC 2.4.99.12). Genes: C7382_103161 (A0A2U1FMS3)
  lipid IVA (E. coli) + CMP-3-deoxy-beta-D-manno-octulosonate = alpha-Kdo-(2->6)-lipid IVA (E. coli) + CMP + H(+) [RHEA:28066]
